One subsystem of EMBL GEMs Bartonella apis BBC0122, a genome-scale metabolic model of Bartonella apis BBC0122: 109 reactions and 34 genes.
The model file names no subsystems; reactions are grouped by the subsystem or pathway that their identifiers have in BiGG, VMH, KEGG or MetaCyc, so a group may be only a fragment of its pathway.

1. 3-oxoacyl-[acyl-carrier-protein] reductase (n-C4:0), EC 1.1.1.100
   Acetoacetyl-ACP + H+ + NADPH ⇌ (3R)-3-Hydroxyacyl-[acyl-carrier protein] + NADP+  (cytosol)
   Genes: WP_077990775.1 or WP_077991717.1 or WP_077992048.1

2. 3-hydroxyacyl-[acyl-carrier-protein] dehydratase (n-C4:0), EC 4.2.1.58
   (3R)-3-Hydroxyacyl-[acyl-carrier protein] → But-2-enoyl-[acyl-carrier protein] + H2O  (cytosol)
   Genes: WP_077990655.1 or WP_077991901.1

3. Enoyl-[acyl-carrier-protein] reductase (NADH) (n-C4:0), EC 2.3.1.-
   But-2-enoyl-[acyl-carrier protein] + H+ + NADH → Butyryl-ACP (n-C4:0ACP) + NAD+  (cytosol)
   Genes: WP_077990653.1 or WP_077991416.1

4. 3-oxoacyl-[acyl-carrier-protein] synthase (n-C6:0), EC 2.3.1.86
   Butyryl-ACP (n-C4:0ACP) + H+ + Malonyl-[acyl-carrier protein] → 3-Oxohexanoyl-[acyl-carrier protein] + Acyl carrier protein + CO2  (cytosol)
   Genes: WP_077990654.1 or WP_077991721.1 or WP_077991965.1

5. 3-oxoacyl-[acyl-carrier-protein] reductase (n-C6:0), EC 2.3.1.86
   3-Oxohexanoyl-[acyl-carrier protein] + H+ + NADPH ⇌ (R)-3-Hydroxyhexanoyl-[acyl-carrier protein] + NADP+  (cytosol)
   Genes: WP_077990775.1 or WP_077991717.1 or WP_077992048.1

6. 3-hydroxyacyl-[acyl-carrier-protein] dehydratase (n-C6:0), EC 4.2.1.59
   (R)-3-Hydroxyhexanoyl-[acyl-carrier protein] → H2O + Trans-Hex-2-enoyl-[acyl-carrier protein]  (cytosol)
   Genes: WP_077990655.1 or WP_077991901.1

7. Enoyl-[acyl-carrier-protein] reductase (NADH) (n-C6:0), EC 2.3.1.-
   H+ + NADH + Trans-Hex-2-enoyl-[acyl-carrier protein] → Hexanoyl-ACP (n-C6:0ACP) + NAD+  (cytosol)
   Genes: WP_077990653.1 or WP_077991416.1

8. 3-oxoacyl-[acyl-carrier-protein] synthase (n-C8:0), EC 2.3.1.86
   H+ + Hexanoyl-ACP (n-C6:0ACP) + Malonyl-[acyl-carrier protein] → 3-Oxooctanoyl-[acyl-carrier protein] + Acyl carrier protein + CO2  (cytosol)
   Genes: WP_077990654.1 or WP_077991721.1 or WP_077991965.1

9. 3-oxoacyl-[acyl-carrier-protein] reductase (n-C8:0), EC 2.3.1.86
   3-Oxooctanoyl-[acyl-carrier protein] + H+ + NADPH ⇌ (R)-3-Hydroxyoctanoyl-[acyl-carrier protein] + NADP+  (cytosol)
   Genes: WP_077990775.1 or WP_077991717.1 or WP_077992048.1

10. 3-hydroxyacyl-[acyl-carrier-protein] dehydratase (n-C8:0), EC 4.2.1.59
   (R)-3-Hydroxyoctanoyl-[acyl-carrier protein] → H2O + Trans-Oct-2-enoyl-[acyl-carrier protein]  (cytosol)
   Genes: WP_077990655.1 or WP_077991901.1

11. Enoyl-[acyl-carrier-protein] reductase (NADH) (n-C8:0), EC 2.3.1.-
   H+ + NADH + Trans-Oct-2-enoyl-[acyl-carrier protein] → NAD+ + Octanoyl-ACP (n-C8:0ACP)  (cytosol)
   Genes: WP_077990653.1 or WP_077991416.1

12. 3-oxoacyl-[acyl-carrier-protein] synthase (n-C10:0), EC 2.3.1.86
   H+ + Malonyl-[acyl-carrier protein] + Octanoyl-ACP (n-C8:0ACP) → 3-Oxodecanoyl-[acyl-carrier protein] + Acyl carrier protein + CO2  (cytosol)
   Genes: WP_077990654.1 or WP_077991721.1 or WP_077991965.1

13. 3-oxoacyl-[acyl-carrier-protein] reductase (n-C10:0), EC 2.3.1.86
   3-Oxodecanoyl-[acyl-carrier protein] + H+ + NADPH ⇌ (R)-3-Hydroxydecanoyl-[acyl-carrier protein] + NADP+  (cytosol)
   Genes: WP_077990775.1 or WP_077991717.1 or WP_077992048.1

14. 3-hydroxyacyl-[acyl-carrier-protein] dehydratase (n-C10:0), EC 4.2.1.59
   (R)-3-Hydroxydecanoyl-[acyl-carrier protein] → H2O + Trans-Dec-2-enoyl-[acyl-carrier protein]  (cytosol)
   Genes: WP_077990655.1 or WP_077991901.1

15. Enoyl-[acyl-carrier-protein] reductase (NADH) (n-C10:0), EC 2.3.1.-
   H+ + NADH + Trans-Dec-2-enoyl-[acyl-carrier protein] → Decanoyl-ACP (n-C10:0ACP) + NAD+  (cytosol)
   Genes: WP_077990653.1 or WP_077991416.1

16. 3-oxoacyl-[acyl-carrier-protein] synthase (n-C12:0), EC 2.3.1.86
   Decanoyl-ACP (n-C10:0ACP) + H+ + Malonyl-[acyl-carrier protein] → 3-Oxododecanoyl-[acyl-carrier protein] + Acyl carrier protein + CO2  (cytosol)
   Genes: WP_077990654.1 or WP_077991721.1 or WP_077991965.1

17. 3-oxoacyl-[acyl-carrier-protein] reductase (n-C12:0), EC 2.3.1.86
   3-Oxododecanoyl-[acyl-carrier protein] + H+ + NADPH ⇌ (R)-3-Hydroxydodecanoyl-[acyl-carrier protein] + NADP+  (cytosol)
   Genes: WP_077990775.1 or WP_077991717.1 or WP_077992048.1

18. 3-hydroxyacyl-[acyl-carrier-protein] dehydratase (n-C12:0), EC 4.2.1.59
   (R)-3-Hydroxydodecanoyl-[acyl-carrier protein] → H2O + Trans-Dodec-2-enoyl-[acyl-carrier protein]  (cytosol)
   Genes: WP_077990655.1 or WP_077991901.1

19. Enoyl-[acyl-carrier-protein] reductase (NADH) (n-C12:0), EC 2.3.1.-
   H+ + NADH + Trans-Dodec-2-enoyl-[acyl-carrier protein] → Dodecanoyl-ACP (n-C12:0ACP) + NAD+  (cytosol)
   Genes: WP_077990653.1 or WP_077991416.1

20. 3-oxoacyl-[acyl-carrier-protein] synthase (n-C14:0), EC 2.3.1.86
   Dodecanoyl-ACP (n-C12:0ACP) + H+ + Malonyl-[acyl-carrier protein] → 3-Oxotetradecanoyl-[acyl-carrier protein] + Acyl carrier protein + CO2  (cytosol)
   Genes: WP_077990654.1 or WP_077991721.1 or WP_077991965.1

21. 3-oxoacyl-[acyl-carrier-protein] reductase (n-C14:0), EC 2.3.1.86
   3-Oxotetradecanoyl-[acyl-carrier protein] + H+ + NADPH ⇌ (R)-3-Hydroxytetradecanoyl-[acyl-carrier protein] + NADP+  (cytosol)
   Genes: WP_077990775.1 or WP_077991717.1 or WP_077992048.1

22. 3-hydroxyacyl-[acyl-carrier-protein] dehydratase (n-C14:0), EC 4.2.1.59
   (R)-3-Hydroxytetradecanoyl-[acyl-carrier protein] → H2O + Trans-Tetradec-2-enoyl-[acyl-carrier protein]  (cytosol)
   Genes: WP_077990655.1 or WP_077991901.1

23. Enoyl-[acyl-carrier-protein] reductase (NADH) (n-C14:0), EC 2.3.1.-
   H+ + NADH + Trans-Tetradec-2-enoyl-[acyl-carrier protein] → Myristoyl-ACP (n-C14:0ACP) + NAD+  (cytosol)
   Genes: WP_077990653.1 or WP_077991416.1

24. 3-oxoacyl-[acyl-carrier-protein] synthase (n-C16:0), EC 2.3.1.86
   H+ + Malonyl-[acyl-carrier protein] + Myristoyl-ACP (n-C14:0ACP) → 3-Oxohexadecanoyl-[acyl-carrier protein] + Acyl carrier protein + CO2  (cytosol)
   Genes: WP_077990654.1 or WP_077991721.1 or WP_077991965.1

25. 3-oxoacyl-[acyl-carrier-protein] reductase (n-C16:0), EC 2.3.1.86
   3-Oxohexadecanoyl-[acyl-carrier protein] + H+ + NADPH ⇌ R-3-hydroxypalmitoyl-[acyl-carrier protein] + NADP+  (cytosol)
   Genes: WP_077990775.1 or WP_077991717.1 or WP_077992048.1

26. 3-hydroxyacyl-[acyl-carrier-protein] dehydratase (n-C16:0), EC 4.2.1.59
   R-3-hydroxypalmitoyl-[acyl-carrier protein] → H2O + Trans-Hexadec-2-enoyl-[acyl-carrier protein]  (cytosol)
   Genes: WP_077990655.1 or WP_077991901.1

27. Enoyl-[acyl-carrier-protein] reductase (NADH) (n-C16:0), EC 1.3.1.9
   H+ + NADH + Trans-Hexadec-2-enoyl-[acyl-carrier protein] → NAD+ + Palmitoyl-ACP (n-C16:0ACP)  (cytosol)
   Genes: WP_077990653.1 or WP_077991416.1

28. 3-oxoacyl-[acyl-carrier-protein] synthase (n-C18:0), EC 2.3.1.41
   H+ + Malonyl-[acyl-carrier protein] + Palmitoyl-ACP (n-C16:0ACP) → 3-Oxooctadecanoyl-[acyl-carrier protein] + Acyl carrier protein + CO2  (cytosol)
   Genes: WP_077990654.1 or WP_077991721.1 or WP_077991965.1

29. 3-oxoacyl-[acyl-carrier-protein] reductase (n-C18:0), EC 1.1.1.100
   3-Oxooctadecanoyl-[acyl-carrier protein] + H+ + NADPH ⇌ (R)-3-Hydroxyoctadecanoyl-[acyl-carrier protein] + NADP+  (cytosol)
   Genes: WP_077990775.1 or WP_077991717.1 or WP_077992048.1

30. 3-hydroxyacyl-[acyl-carrier-protein] dehydratase (n-C18:0), EC 4.2.1.61
   (R)-3-Hydroxyoctadecanoyl-[acyl-carrier protein] → H2O + Trans-octadec-2-enoyl-[acyl-carrier protein]  (cytosol)
   Genes: WP_077990655.1 or WP_077991901.1

31. Enoyl-[acyl-carrier-protein] reductase (NADH) (n-C18:0), EC 1.3.1.9
   H+ + NADH + Trans-octadec-2-enoyl-[acyl-carrier protein] → NAD+ + Octadecanoyl-ACP (n-C18:0ACP)  (cytosol)
   Genes: WP_077990653.1 or WP_077991416.1

32. Enoyl-[acyl-carrier-protein] reductase (NADPH) (n-C18:0), EC 1.3.1.10
   H+ + NADPH + Trans-octadec-2-enoyl-[acyl-carrier protein] → NADP+ + Octadecanoyl-ACP (n-C18:0ACP)  (cytosol)
   Genes: WP_077990653.1 or WP_077991416.1

33. Acyl-[acyl-carrier-protein] synthetase (n-C14:0), EC 6.2.1.20
   Acyl carrier protein + ATP + Tetradecanoate (n-C14:0) → AMP + Myristoyl-ACP (n-C14:0ACP) + Diphosphate  (cytosol)
   Genes: WP_077990648.1

34. Acyl-[acyl-carrier-protein] synthetase  (n-C14:1), EC 6.2.1.20
   Acyl carrier protein + ATP + Tetradecenoate (n-C14:1) → AMP + Diphosphate + Cis-tetradec-7-enoyl-[acyl-carrier protein] (n-C14:1)  (cytosol)
   Genes: WP_077990648.1

35. 3-oxoacyl-[acyl-carrier-protein] synthase (n-C16:1), EC 2.3.1.41
   H+ + Malonyl-[acyl-carrier protein] + Cis-tetradec-7-enoyl-[acyl-carrier protein] (n-C14:1) → 3-oxo-cis-palm-9-eoyl-[acyl-carrier protein] + Acyl carrier protein + CO2  (cytosol)
   Genes: WP_077990654.1 or WP_077991721.1 or WP_077991965.1

36. 3-oxoacyl-[acyl-carrier-protein] reductase (n-C16:1), EC 1.1.1.100
   3-oxo-cis-palm-9-eoyl-[acyl-carrier protein] + H+ + NADPH → (R)-3-hydroxy-cis-palm-9-eoyl-[acyl-carrier protein] + NADP+  (cytosol)
   Genes: WP_077990775.1 or WP_077991717.1 or WP_077992048.1

37. 3-hydroxyacyl-[acyl-carrier-protein] dehydratase (n-C16:1), EC 4.2.1.61
   (R)-3-hydroxy-cis-palm-9-eoyl-[acyl-carrier protein] → H2O + Trans-3-cis-9-palmitoleoyl-[acyl-carrier protein]  (cytosol)
   Genes: WP_077990655.1 or WP_077991901.1

38. Enoyl-[acyl-carrier-protein] reductase (NADH) (n-C16:1), EC 1.3.1.9
   H+ + NADH + Trans-3-cis-9-palmitoleoyl-[acyl-carrier protein] → Cis-hexadec-9-enoyl-[acyl-carrier protein] (n-C16:1) + NAD+  (cytosol)
   Genes: WP_077990653.1 or WP_077991416.1

39. 3-oxoacyl-[acyl-carrier-protein] synthase (n-C18:1), EC 2.3.1.179
   H+ + Cis-hexadec-9-enoyl-[acyl-carrier protein] (n-C16:1) + Malonyl-[acyl-carrier protein] → 3-oxo-cis-vacc-11-enoyl-[acyl-carrier protein] + Acyl carrier protein + CO2  (cytosol)
   Genes: WP_077990654.1 or WP_077991721.1 or WP_077991965.1

40. 3-oxoacyl-[acyl-carrier-protein] reductase (n-C18:1), EC 1.1.1.100
   3-oxo-cis-vacc-11-enoyl-[acyl-carrier protein] + H+ + NADPH → (R)-3-hydroxy-cis-vacc-11-enoyl-[acyl-carrier protein] + NADP+  (cytosol)
   Genes: WP_077990775.1 or WP_077991717.1 or WP_077992048.1

41. 3-hydroxyacyl-[acyl-carrier-protein] dehydratase (n-C18:1), EC 4.2.1.61
   (R)-3-hydroxy-cis-vacc-11-enoyl-[acyl-carrier protein] → H2O + Trans-3-cis-11-vacceoyl-[acyl-carrier protein]  (cytosol)
   Genes: WP_077990655.1 or WP_077991901.1

42. Enoyl-[acyl-carrier-protein] reductase (NADH) (n-C18:1), EC 1.3.1.9
   H+ + NADH + Trans-3-cis-11-vacceoyl-[acyl-carrier protein] → NAD+ + Cis-octadec-11-enoyl-[acyl-carrier protein] (n-C18:1)  (cytosol)
   Genes: WP_077990653.1 or WP_077991416.1

43. Enoyl-[acyl-carrier-protein] reductase (NADPH) (n-C18:1), EC 1.3.1.10
   H+ + NADPH + Trans-3-cis-11-vacceoyl-[acyl-carrier protein] → NADP+ + Cis-octadec-11-enoyl-[acyl-carrier protein] (n-C18:1)  (cytosol)
   Genes: WP_077990653.1 or WP_077991416.1

44. Acyl-[acyl-carrier-protein] synthetase  (n-C16:0), EC 6.2.1.20
   Acyl carrier protein + ATP + Hexadecanoate (n-C16:0) → AMP + Palmitoyl-ACP (n-C16:0ACP) + Diphosphate  (cytosol)
   Genes: WP_077990648.1

45. Acyl-[acyl-carrier-protein] synthetase  (n-C16:1)
   Acyl carrier protein + ATP + Hexadecenoate (n-C16:1) → AMP + Cis-hexadec-9-enoyl-[acyl-carrier protein] (n-C16:1) + Diphosphate  (cytosol)
   Genes: WP_077990648.1

46. Acyl-[acyl-carrier-protein] synthetase  (n-C18:1)
   Acyl carrier protein + ATP + Octadecenoate (n-C18:1) → AMP + Cis-octadec-11-enoyl-[acyl-carrier protein] (n-C18:1) + Diphosphate  (cytosol)
   Genes: WP_077990648.1

47. Acyl-[acyl-carrier-protein] synthetase  (n-C18:0), EC 6.2.1.20
   Acyl carrier protein + ATP + Octadecanoate (n-C18:0) → AMP + Octadecanoyl-ACP (n-C18:0ACP) + Diphosphate  (cytosol)
   Genes: WP_077990648.1

48. Acyl-[acyl-carrier-protein] synthetase  (n-C12:0), EC 6.2.1.
   Acyl carrier protein + ATP + Dodecanoate (n-C12:0) → AMP + Dodecanoyl-ACP (n-C12:0ACP) + Diphosphate  (cytosol)
   Genes: WP_077990648.1

49. Acyl-[acyl-carrier-protein] synthetase  (n-C10:0), EC 6.2.1.20
   Acyl carrier protein + ATP + Decanoate (n-C10:0) → AMP + Decanoyl-ACP (n-C10:0ACP) + Diphosphate  (cytosol)
   Genes: WP_077990648.1

50. Acyl-[acyl-carrier-protein] synthetase  (n-C8:0), EC 6.2.1.
   Acyl carrier protein + ATP + Octanoate (n-C8:0) → AMP + Octanoyl-ACP (n-C8:0ACP) + Diphosphate  (cytosol)
   Genes: WP_077990648.1

51. Enoyl-[acyl-carrier-protein] reductase (NADPH) (n-C16:1), EC 1.3.1.10
   H+ + NADPH + Trans-3-cis-9-palmitoleoyl-[acyl-carrier protein] → Cis-hexadec-9-enoyl-[acyl-carrier protein] (n-C16:1) + NADP+  (cytosol)
   Genes: WP_077990653.1 or WP_077991416.1

52. Enoyl-[acyl-carrier-protein] reductase (NADPH) (n-C16:0), EC 1.3.1.10
   H+ + NADPH + Trans-Hexadec-2-enoyl-[acyl-carrier protein] → NADP+ + Palmitoyl-ACP (n-C16:0ACP)  (cytosol)
   Genes: WP_077990653.1 or WP_077991416.1

53. Enoyl-[acyl-carrier-protein] reductase (NADPH) (n-C14:0), EC 2.3.1.86
   H+ + NADPH + Trans-Tetradec-2-enoyl-[acyl-carrier protein] → Myristoyl-ACP (n-C14:0ACP) + NADP+  (cytosol)
   Genes: WP_077990653.1 or WP_077991416.1

54. Enoyl-[acyl-carrier-protein] reductase (NADPH) (n-C12:0), EC 2.3.1.86
   H+ + NADPH + Trans-Dodec-2-enoyl-[acyl-carrier protein] → Dodecanoyl-ACP (n-C12:0ACP) + NADP+  (cytosol)
   Genes: WP_077990653.1 or WP_077991416.1

55. Enoyl-[acyl-carrier-protein] reductase (NADPH) (n-C10:0), EC 2.3.1.86
   H+ + NADPH + Trans-Dec-2-enoyl-[acyl-carrier protein] → Decanoyl-ACP (n-C10:0ACP) + NADP+  (cytosol)
   Genes: WP_077990653.1 or WP_077991416.1

56. Trans-2-decenoyl-ACP isomerase
   Trans-Dec-2-enoyl-[acyl-carrier protein] ⇌ Cis-dec-3-enoyl-[acyl-carrier protein] (n-C10:1)  (cytosol)
   Genes: WP_077990655.1 or WP_077991901.1

57. 3-oxoacyl-[acyl-carrier-protein] synthase (n-C12:1), EC 2.3.1.41
   Cis-dec-3-enoyl-[acyl-carrier protein] (n-C10:1) + H+ + Malonyl-[acyl-carrier protein] → 3-oxo-cis-dodec-5-enoyl-[acyl-carrier protein] + Acyl carrier protein + CO2  (cytosol)
   Genes: WP_077990654.1 or WP_077991721.1 or WP_077991965.1

58. 3-oxoacyl-[acyl-carrier-protein] reductase (n-C12:1), EC 1.1.1.100
   3-oxo-cis-dodec-5-enoyl-[acyl-carrier protein] + H+ + NADPH → (R)-3-hydroxy-cis-dodec-5-enoyl-[acyl-carrier protein] + NADP+  (cytosol)
   Genes: WP_077990775.1 or WP_077991717.1 or WP_077992048.1

59. 3-hydroxyacyl-[acyl-carrier-protein] dehydratase (n-C12:1), EC 4.2.1.61
   (R)-3-hydroxy-cis-dodec-5-enoyl-[acyl-carrier protein] → H2O + Trans-3-cis-5-dodecenoyl-[acyl-carrier protein]  (cytosol)
   Genes: WP_077990655.1 or WP_077991901.1

60. Enoyl-[acyl-carrier-protein] reductase (NADH) (n-C12:1), EC 1.3.1.9
   H+ + NADH + Trans-3-cis-5-dodecenoyl-[acyl-carrier protein] → Cis-dodec-5-enoyl-[acyl-carrier protein] (n-C12:1) + NAD+  (cytosol)
   Genes: WP_077990653.1 or WP_077991416.1

61. 3-oxoacyl-[acyl-carrier-protein] synthase (n-C14:1), EC 2.3.1.41
   Cis-dodec-5-enoyl-[acyl-carrier protein] (n-C12:1) + H+ + Malonyl-[acyl-carrier protein] → 3-oxo-cis-myristol-7-eoyl-[acyl-carrier protein] + Acyl carrier protein + CO2  (cytosol)
   Genes: WP_077990654.1 or WP_077991721.1 or WP_077991965.1

62. 3-oxoacyl-[acyl-carrier-protein] reductase (n-C14:1), EC 1.1.1.100
   3-oxo-cis-myristol-7-eoyl-[acyl-carrier protein] + H+ + NADPH → (R)-3-hydroxy-cis-myristol-7-eoyl-[acyl-carrier protein] + NADP+  (cytosol)
   Genes: WP_077990775.1 or WP_077991717.1 or WP_077992048.1

63. 3-hydroxyacyl-[acyl-carrier-protein] dehydratase (n-C14:1), EC 4.2.1.61
   (R)-3-hydroxy-cis-myristol-7-eoyl-[acyl-carrier protein] → H2O + Trans-3-cis-7-myristoleoyl-[acyl-carrier protein]  (cytosol)
   Genes: WP_077990655.1 or WP_077991901.1

64. Enoyl-[acyl-carrier-protein] reductase (NADH) (n-C14:1), EC 1.3.1.9
   H+ + NADH + Trans-3-cis-7-myristoleoyl-[acyl-carrier protein] → NAD+ + Cis-tetradec-7-enoyl-[acyl-carrier protein] (n-C14:1)  (cytosol)
   Genes: WP_077990653.1 or WP_077991416.1

65. Enoyl-[acyl-carrier-protein] reductase (NADPH) (n-C14:1), EC 1.3.1.10
   H+ + NADPH + Trans-3-cis-7-myristoleoyl-[acyl-carrier protein] → NADP+ + Cis-tetradec-7-enoyl-[acyl-carrier protein] (n-C14:1)  (cytosol)
   Genes: WP_077990653.1 or WP_077991416.1

66. Enoyl-[acyl-carrier-protein] reductase (NADPH) (n-C12:1), EC 1.3.1.10
   H+ + NADPH + Trans-3-cis-5-dodecenoyl-[acyl-carrier protein] → Cis-dodec-5-enoyl-[acyl-carrier protein] (n-C12:1) + NADP+  (cytosol)
   Genes: WP_077990653.1 or WP_077991416.1

67. Enoyl-[acyl-carrier-protein] reductase (NADPH) (n-C8:0), EC 2.3.1.86
   H+ + NADPH + Trans-Oct-2-enoyl-[acyl-carrier protein] → NADP+ + Octanoyl-ACP (n-C8:0ACP)  (cytosol)
   Genes: WP_077990653.1 or WP_077991416.1

68. Enoyl-[acyl-carrier-protein] reductase (NADPH) (n-C6:0), EC 2.3.1.86
   H+ + NADPH + Trans-Hex-2-enoyl-[acyl-carrier protein] → Hexanoyl-ACP (n-C6:0ACP) + NADP+  (cytosol)
   Genes: WP_077990653.1 or WP_077991416.1

69. Enoyl-[acyl-carrier-protein] reductase (NADPH) (n-C4:0), EC 2.3.1.86
   But-2-enoyl-[acyl-carrier protein] + H+ + NADPH → Butyryl-ACP (n-C4:0ACP) + NADP+  (cytosol)
   Genes: WP_077990653.1 or WP_077991416.1

70. D-alanine-D-alanine ligase (reversible), EC 6.3.2.4
   2 D-Alanine + ATP ⇌ ADP + D-Alanyl-D-alanine + H+ + Phosphate  (cytosol)
   Genes: WP_077992759.1

71. UDP-N-acetylmuramoyl-L-alanyl-D-glutamyl-meso-2,6-diaminopimeloyl-D-alanyl-D-alanine synthetase, EC 6.3.2.10
   D-Alanyl-D-alanine + ATP + UDP-N-acetylmuramoyl-L-alanyl-D-gamma-glutamyl-meso-2,6-diaminopimelate → ADP + H+ + Phosphate + UDP-N-acetylmuramoyl-L-alanyl-D-glutamyl-meso-2,6-diaminopimeloyl-D-alanyl-D-alanine  (cytosol)
   Genes: WP_077992773.1

72. Phospho-N-acetylmuramoyl-pentapeptide-transferase (meso-2,6-diaminopimelate), EC 2.7.8.13
   Undecaprenyl phosphate + UDP-N-acetylmuramoyl-L-alanyl-D-glutamyl-meso-2,6-diaminopimeloyl-D-alanyl-D-alanine → Undecaprenyl-diphospho-N-acetylmuramoyl-L-alanyl-D-glutamyl-meso-2,6-diaminopimeloyl-D-alanyl-D-alanine + UMP  (cytosol)
   Genes: WP_077992771.1

73. UDP-N-acetylglucosamine-N-acetylmuramyl-(pentapeptide)pyrophosphoryl-undecaprenol N-acetylglucosamine transferase, EC 2.4.1.227
   UDP-N-acetyl-D-glucosamine + Undecaprenyl-diphospho-N-acetylmuramoyl-L-alanyl-D-glutamyl-meso-2,6-diaminopimeloyl-D-alanyl-D-alanine → H+ + Undecaprenyl-diphospho-N-acetylmuramoyl-(N-acetylglucosamine)-L-ala-D-glu-meso-2,6-diaminopimeloyl-D-ala-D-ala + UDP  (cytosol)
   Genes: WP_077992765.1

74. PBP substrate translocator
   Undecaprenyl-diphospho-N-acetylmuramoyl-(N-acetylglucosamine)-L-ala-D-glu-meso-2,6-diaminopimeloyl-D-ala-D-ala [cytosol] ⇌ Undecaprenyl-diphospho-N-acetylmuramoyl-(N-acetylglucosamine)-L-ala-D-glu-meso-2,6-diaminopimeloyl-D-ala-D-ala [extracellular space]

75. Fatty-acid-CoA thioesterase (decanoate), EC 3.1.2.2
   Decanoyl-CoA (n-C10:0CoA) + H2O → CoA + Decanoate (n-C10:0) + H+  (cytosol)
   Genes: WP_077994135.1

76. Fatty-acid-CoA thioesterase (dodecanoate), EC 3.1.2.2
   Dodecanoyl-CoA (n-C12:0CoA) + H2O → CoA + Dodecanoate (n-C12:0) + H+  (cytosol)
   Genes: WP_077994135.1

77. Fatty-acid-CoA thioesterase (tetradecanoate), EC 3.1.2.2
   H2O + Tetradecanoyl-CoA (n-C14:0CoA) → CoA + H+ + Tetradecanoate (n-C14:0)  (cytosol)
   Genes: WP_077994135.1

78. Fatty-acid-CoA thioesterase (hexadecanoate), EC 3.1.2.22
   H2O + Palmitoyl-CoA (n-C16:0CoA) → CoA + H+ + Hexadecanoate (n-C16:0)  (cytosol)
   Genes: WP_077994135.1

79. Fatty-acid-CoA thioesterase (hexanoate)
   H2O + Hexanoyl-CoA (n-C6:0CoA) → CoA + H+ + Hexanoate (n-C6:0)  (cytosol)
   Genes: WP_077994135.1

80. Fatty-acid-CoA thioesterase (octanoate)
   H2O + Octanoyl-CoA (n-C8:0CoA) → CoA + H+ + Octanoate (n-C8:0)  (cytosol)
   Genes: WP_077994135.1

81. Fatty-acid-CoA ligase (tetradecenoate transport via vectoral Co-A coupling)
   ATP [cytosol] + CoA [cytosol] + H+ [periplasm] + Tetradecenoate (n-C14:1) [periplasm] → AMP [cytosol] + H+ [cytosol] + Diphosphate [cytosol] + Tetradecenoyl-CoA (n-C14:1CoA) [cytosol]

82. Fatty-acid-CoA thioesterase (tetradecenoate)
   H2O + Tetradecenoyl-CoA (n-C14:1CoA) → CoA + H+ + Tetradecenoate (n-C14:1)  (cytosol)
   Genes: WP_077994135.1

83. Fatty-acid-CoA ligase (hexadecenoate transport via vectoral Co-A coupling)
   ATP [cytosol] + CoA [cytosol] + H+ [periplasm] + Hexadecenoate (n-C16:1) [periplasm] → AMP [cytosol] + H+ [cytosol] + Hexadecenoyl-CoA (n-C16:1CoA) [cytosol] + Diphosphate [cytosol]

84. Fatty-acid-CoA thioesterase (hexadecenoate)
   H2O + Hexadecenoyl-CoA (n-C16:1CoA) → CoA + H+ + Hexadecenoate (n-C16:1)  (cytosol)
   Genes: WP_077994135.1

85. Fatty-acid-CoA ligase (octadecanoate transport via vectoral Co-A coupling)
   ATP [cytosol] + CoA [cytosol] + H+ [periplasm] + Octadecanoate (n-C18:0) [periplasm] → AMP [cytosol] + H+ [cytosol] + Diphosphate [cytosol] + Stearoyl-CoA (n-C18:0CoA) [cytosol]

86. Fatty-acid-CoA thioesterase (octadecanoate), EC 3.1.2.2
   H2O + Stearoyl-CoA (n-C18:0CoA) → CoA + H+ + Octadecanoate (n-C18:0)  (cytosol)
   Genes: WP_077994135.1

87. Fatty-acid-CoA ligase (octadecenoate transport via vectoral Co-A coupling)
   ATP [cytosol] + CoA [cytosol] + H+ [periplasm] + Octadecenoate (n-C18:1) [periplasm] → AMP [cytosol] + H+ [cytosol] + Octadecenoyl-CoA (n-C18:1CoA) [cytosol] + Diphosphate [cytosol]

88. Fatty-acid-CoA thioesterase (octadecenoate)
   H2O + Octadecenoyl-CoA (n-C18:1CoA) → CoA + H+ + Octadecenoate (n-C18:1)  (cytosol)
   Genes: WP_077994135.1

89. Glucosamine-1-phosphate N-acetyltransferase, EC 2.3.1.157
   Acetyl-CoA + D-Glucosamine 1-phosphate → N-Acetyl-D-glucosamine 1-phosphate + CoA + H+  (cytosol)
   Genes: WP_077992229.1

90. UDP-N-acetylglucosamine diphosphorylase, EC 2.7.7.23
   N-Acetyl-D-glucosamine 1-phosphate + H+ + UTP → Diphosphate + UDP-N-acetyl-D-glucosamine  (cytosol)
   Genes: WP_077992229.1

91. UDP-N-acetylglucosamine 1-carboxyvinyltransferase, EC 2.5.1.7
   Phosphoenolpyruvate + UDP-N-acetyl-D-glucosamine → Phosphate + UDP-N-acetyl-3-O-(1-carboxyvinyl)-D-glucosamine  (cytosol)
   Genes: WP_077993913.1

92. UDP-N-acetylenolpyruvoylglucosamine reductase, EC 1.3.1.98
   H+ + NADPH + UDP-N-acetyl-3-O-(1-carboxyvinyl)-D-glucosamine → NADP+ + UDP-N-acetylmuramate  (cytosol)
   Genes: WP_077992762.1

93. UDP-N-acetylmuramoyl-L-alanine synthetase, EC 6.3.2.8
   L-Alanine + ATP + UDP-N-acetylmuramate → ADP + H+ + Phosphate + UDP-N-acetylmuramoyl-L-alanine  (cytosol)
   Genes: WP_077992764.1

94. UDP-N-acetylmuramoyl-L-alanyl-D-glutamate synthetase, EC 6.3.2.9
   ATP + D-Glutamate + UDP-N-acetylmuramoyl-L-alanine → ADP + H+ + Phosphate + UDP-N-acetylmuramoyl-L-alanyl-D-glutamate  (cytosol)
   Genes: WP_077992769.1

95. UDP-N-acetylmuramoyl-L-alanyl-D-glutamyl-meso-2,6-diaminopimelate synthetase, EC 6.3.2.13
   Meso-2,6-Diaminoheptanedioate + ATP + UDP-N-acetylmuramoyl-L-alanyl-D-glutamate → ADP + H+ + Phosphate + UDP-N-acetylmuramoyl-L-alanyl-D-gamma-glutamyl-meso-2,6-diaminopimelate  (cytosol)
   Genes: WP_077992775.1

96. UTP-glucose-1-phosphate uridylyltransferase (irreversible), EC 2.7.7.9
   D-Glucose 1-phosphate + H+ + UTP → Diphosphate + UDPglucose  (cytosol)
   Genes: WP_077991171.1

97. UDPglucose 6-dehydrogenase, EC 1.1.1.22
   H2O + 2 NAD+ + UDPglucose → 3 H+ + 2 NADH + UDP-D-glucuronate  (cytosol)
   Genes: WP_077992828.1

98. Glutamine-fructose-6-phosphate transaminase, EC 2.6.1.16
   D-Fructose 6-phosphate + L-Glutamine → D-Glucosamine 6-phosphate + L-Glutamate  (cytosol)
   Genes: WP_077992228.1

99. Phosphoglucosamine mutase, EC 5.4.2.10
   D-Glucosamine 1-phosphate ⇌ D-Glucosamine 6-phosphate  (cytosol)
   Genes: WP_077993959.1

100. Glutamate racemase, EC 5.1.1.3
   D-Glutamate ⇌ L-Glutamate  (cytosol)
   Genes: WP_077992329.1 or WP_077994688.1

101. Murein D,D-carboxypeptidase (murein5px4p) (periplasm), EC 3.4.16.4
   H2O + Two disacharide linked murein units, pentapeptide crosslinked tetrapeptide (A2pm->D-ala) (middle of chain) → D-Alanine + Two disacharide linked murein units, tetrapeptide corsslinked tetrapeptide (A2pm->D-ala) (middle of chain)  (extracellular space)
   Genes: WP_077990253.1

102. Murein D,D-carboxypeptidase (murein5px4px4p) (periplasm), EC 3.4.16.4
   H2O + Three disacharide linked murein units (pentapeptide crosslinked tetrapeptide (A2pm->D-ala) tetrapeptide corsslinked tetrapeptide (A2pm->D-ala)) (middle of chain) → D-Alanine + Three disacharide linked murein units (tetrapeptide crosslinked tetrapeptide (A2pm->D-ala) & tetrapeptide corsslinked tetrapeptide (A2pm->D-ala)) (middle of chain)  (extracellular space)
   Genes: WP_077990253.1

103. Murein D,D-carboxypeptidase (murein5p5p) (periplasm), EC 3.4.16.4
   H2O + Two linked disacharide pentapeptide murein units (uncrosslinked, middle of chain) → D-Alanine + Two linked disacharide pentapeptide and tetrapeptide murein units (uncrosslinked, middle of chain)  (extracellular space)
   Genes: WP_077990253.1

104. Murein D,D-carboxypeptidase (murein5p4p) (periplasm), EC 3.4.16.4
   H2O + Two linked disacharide pentapeptide and tetrapeptide murein units (uncrosslinked, middle of chain) → D-Alanine + Two linked disacharide tetrapeptide murein units (uncrosslinked, middle of chain)  (extracellular space)
   Genes: WP_077990253.1

105. Murein D,D-carboxypeptidase (murein5p3p) (periplasm), EC 3.4.16.4
   H2O + Two linked disacharide pentapeptide and tripeptide murein units (uncrosslinked, middle of chain) → D-Alanine + Two linked disacharide tetrapeptide and tripeptide murein units (uncrosslinked, middle of chain)  (extracellular space)
   Genes: WP_077990253.1

106. Myo-inositol 1-phosphatase, EC 3.1.3.25
   H2O + 1D-myo-Inositol 1-phosphate → Myo-Inositol + Phosphate  (cytosol)
   Genes: WP_077973022.1 or WP_077991974.1

107. Undecaprenyl-diphosphatase
   H2O + Undecaprenyl diphosphate → H+ + Phosphate + Undecaprenyl phosphate  (cytosol)
   Genes: WP_077991713.1

108. GDP-mannose phyrophosphatase, EC 3.6.1.21
   GDP-D-mannose + H2O → GMP + 2 H+ + D-Mannose 1-phosphate  (cytosol)
   Genes: WP_077993047.1

109. Mannose-1-phosphate guanylyltransferase (GDP), EC 2.7.7.22
   GDP + H+ + D-Mannose 1-phosphate → GDP-D-mannose + Phosphate  (cytosol)
   Genes: WP_077993286.1

Genes: WP_077990655.1, WP_077991901.1, WP_077990775.1, WP_077991717.1, WP_077992048.1, WP_077990654.1, WP_077991721.1, WP_077991965.1, WP_077990648.1, WP_077992759.1, WP_077990653.1, WP_077991416.1, WP_077994135.1, WP_077992229.1, WP_077991171.1, WP_077993047.1, WP_077992228.1, WP_077992329.1, WP_077994688.1, WP_077993286.1, WP_077990253.1, WP_077973022.1, WP_077991974.1, WP_077992771.1, WP_077993959.1, WP_077992775.1, WP_077993913.1, WP_077992765.1, WP_077992769.1, WP_077992764.1, WP_077992762.1, WP_077991713.1, WP_077992828.1, WP_077992773.1

Subsystem: Cell Envelope Biosynthesis